# Lipid metabolism > galactolipid and sulfolipid biosynthesis > plastidial UDP-glucose pyrophosphorylase

Organism: Carpinus fangiana
Source: MapMan bin assignment (PLAZA 5.0)

Genes assigned to this bin (1):
- Cfa001293

Identifier: 5.3.5
Parent bin: Lipid metabolism > galactolipid and sulfolipid biosynthesis
